DTTP biosynthesis in Halorhabdus utahensis DSM 12940

Class: Pyrimidine metabolism. Proteins placed by automatic annotation (unreviewed entries).

Member: thymidylate synthase (FAD) (EC 2.1.1.148). Genes: thyX (Huta_2890, C7NRU6)
  dUMP + (6R)-5,10-methylene-5,6,7,8-tetrahydrofolate + NADPH + H(+) = dTMP + (6S)-5,6,7,8-tetrahydrofolate + NADP(+) [RHEA:29043]
